Fatty acid beta-oxidation in Nocardia nova SH22a

Class: Lipid metabolism. Proteins placed by automatic annotation (unreviewed entries).

Member: enoyl-CoA hydratase (EC 4.2.1.17); 3-hydroxyacyl-CoA dehydrogenase (EC 1.1.1.35). Genes: NONO_c02870 (W5T7C6)
  a (3S)-3-hydroxyacyl-CoA = a (2E)-enoyl-CoA + H2O [RHEA:16105]
  a (3S)-3-hydroxyacyl-CoA + NAD(+) = a 3-oxoacyl-CoA + NADH + H(+) [RHEA:22432]
  a 4-saturated-(3S)-3-hydroxyacyl-CoA = a (3E)-enoyl-CoA + H2O [RHEA:20724]
Member: 3-hydroxyacyl-CoA dehydrogenase (EC 1.1.1.35). Genes: NONO_c43850 (W5TJ23)
  a (3S)-3-hydroxyacyl-CoA + NAD(+) = a 3-oxoacyl-CoA + NADH + H(+) [RHEA:22432]
Other members. Genes: NONO_c04130 (W5TDA7)
